# Monobactam biosynthesis - Conchiformibius kuhniae
KEGG pathway ckh00261
Organism: Conchiformibius kuhniae (Prokaryotes > Bacteria > Betaproteobacteria > Conchiformibius)
Projected from a reference pathway through KEGG orthologs, so not all of it need apply to this organism.
Class: Metabolism > Biosynthesis of other secondary metabolites

Monobactams are beta-lactam antibiotics containing a monocyclic beta-lactam nucleus, which is structurally different from penicillin and cephalosporin core structures with another fused ring. This diagram shows biosynthesis of nocardicin A, a naturally occurring monobactam, via the pentapeptide formed by condensation of L-4-hydroxyphenylglycine (L-pHPG), L-arginine and L-serine. Other naturally occurring monobactams are also shown but the biosynthetic pathway is not yet fully characterized. Sulfazecin and other 3-aminomonobactamic acid derivatives are derived from serine or threonine, and tabtoxinine-beta-lactam is a phytotoxin. Aztreonam, a synthetic monobactam originally isolated as SQ 26,180 from Chromobacterium violaceum, is the first clinically used monobactam.

Reactions:
Pyruvate + L-Aspartate 4-semialdehyde => (2S,4S)-4-Hydroxy-2,3,4,5-tetrahydrodipicolinate. L-Aspartate 4-semialdehyde + Pyruvate <=> (2S,4S)-4-Hydroxy-2,3,4,5-tetrahydrodipicolinate + H2O (R10147, EC 4.3.3.7). Catalysed by 4-hydroxy-tetrahydrodipicolinate synthase: dapA (LVJ77_01675).
(2S,4S)-4-Hydroxy-2,3,4,5-tetrahydrodipicolinate => 2,3,4,5-Tetrahydrodipicolinate. 2,3,4,5-Tetrahydrodipicolinate + NAD+ + H2O <=> (2S,4S)-4-Hydroxy-2,3,4,5-tetrahydrodipicolinate + NADH + H+ (R04198, EC 1.17.1.8). Catalysed by 4-hydroxy-tetrahydrodipicolinate reductase: dapB (LVJ77_08315).
(2S,4S)-4-Hydroxy-2,3,4,5-tetrahydrodipicolinate => 2,3,4,5-Tetrahydrodipicolinate. 2,3,4,5-Tetrahydrodipicolinate + NADP+ + H2O <=> (2S,4S)-4-Hydroxy-2,3,4,5-tetrahydrodipicolinate + NADPH + H+ (R04199, EC 1.17.1.8). Catalysed by 4-hydroxy-tetrahydrodipicolinate reductase: dapB.

Other genes on the map:
asd (LVJ77_09675): aspartate-semialdehyde dehydrogenase [K00133; EC 1.2.1.11]
